N-acetylmuramate degradation in Pedobacter petrophilus

Class: Amino-sugar metabolism. Proteins placed by automatic annotation (unreviewed entries).

Member: N-acetylmuramic acid 6-phosphate etherase (EC 4.2.1.126). Genes: murQ (GJU39_21745, A0A7K0G6V5)
  N-acetyl-D-muramate 6-phosphate + H2O = N-acetyl-D-glucosamine 6-phosphate + (R)-lactate [RHEA:26410]
